ABC transporters - Rhizobium gallicum bv. gallicum (part 1 of 2)
KEGG pathway rga02010
Organism: Rhizobium gallicum bv. gallicum (Prokaryotes > Bacteria > Alphaproteobacteria > Rhizobium)
Projected from a reference pathway through KEGG orthologs, so not all of it need apply to this organism.
Class: Environmental Information Processing > Membrane transport

The ATP-binding cassette (ABC) transporters form one of the largest known protein families, and are widespread in bacteria, archaea, and eukaryotes. They couple ATP hydrolysis to active transport of a wide variety of substrates such as ions, sugars, lipids, sterols, peptides, proteins, and drugs. The structure of a prokaryotic ABC transporter usually consists of three components; typically two integral membrane proteins each having six transmembrane segments, two peripheral proteins that bind and hydrolyze ATP, and a periplasmic (or lipoprotein) substrate-binding protein. Many of the genes for the three components form operons as in fact observed in many bacterial and archaeal genomes. On the other hand, in a typical eukaryotic ABC transporter, the membrane spanning protein and the ATP-binding protein are fused, forming a multi-domain protein with the membrane-spanning domain (MSD) and the nucleotide-binding domain (NBD).

Interactions and regulation (reference wiring, genes placed by orthology):
  Key: -> activation, -| inhibition, => induced expression, =| repressed expression, --- binding, -+- dissociation, ..> indirect effect, -/- lost interaction, ... state change.
  Sulfate/Thiosulfate is linked to the complex of cysA-2 + cysW + cysT (relation type not given)
  Orthophosphate is linked to the complex of pstB + pstA + pstC + RGR602_CH02300 [pstS] (relation type not given)
  Nitrate/Nitrite/Cyanate is linked to the complex of nrtCD + nrtB + nrtA (relation type not given)
  Orthophosphoric monoester is linked to the complex of phnC + phnE/RGR602_CH02304 [phnE] + phnD (relation type not given)
  Capsular polysaccharide is linked to the complex of kpsM + kpsT + RGR602_CH03073 [kpsE] (relation type not given)
  Taurine is linked to the complex of tauB + tauC + tauA (relation type not given)
  Alkanesulfonate is linked to the complex of ssuB group (ssuB, RGR602_PC02392 [ssuB], RGR602_PC00161 [ssuB], RGR602_PC01845 [ssuB], RGR602_PC00212 [ssuB], RGR602_CH03215 [ssuB]) + ssuC group (ssuC, RGR602_PC02389 [ssuC], RGR602_PC02390 [ssuC], RGR602_PC00160 [ssuC], RGR602_PC01844 [ssuC], RGR602_PC00211 [ssuC], RGR602_CH03216 [ssuC]) + ssuA group (ssuA, RGR602_PC02391 [ssuA], RGR602_PC00159 [ssuA], RGR602_PC00239 [ssuA], RGR602_PC01846 [ssuA], RGR602_CH03214 [ssuA], RGR602_PC00213 [ssuA]) (relation type not given)
  Lipo-oligosaccharide is linked to the complex of nodI + nodJ (relation type not given)
  Thiamine is linked to the complex of thiQ + thiP + thiB (relation type not given)
  Fe3+ is linked to the complex of cysA-1 group (cysA-1, fbpC-1, fbpC-2, RGR602_CH02404 [afuC], RGR602_PB00267 [afuC]) + fbpB-1 group (fbpB-1, fbpB-2, RGR602_PC00370 [afuB], RGR602_CH02405 [afuB], RGR602_PB00266 [afuB]) + fbpA group (fbpA, RGR602_PC00369 [afuA], RGR602_CH02406 [afuA], RGR602_PB00268 [afuA], RGR602_PC01269 [afuA], RGR602_CH03488 [afuA]) (relation type not given)
  Molybdate is linked to the complex of modC + modB + modA (relation type not given)
  L-Cystine is linked to the complex of tcyC + tcyB + tcyA (relation type not given)
  L-Amino acid is linked to the complex of aapP + aapM + aapQ + aapJ (relation type not given)
  Lipoprotein is linked to the complex of lolD-1/lolD-2 + lolC/RGR602_PC01251 [lolC_E_F] (relation type not given)
  Mannopine is linked to the complex of RGR602_PC00075 [attB] + RGR602_PC00077 [attA1] + RGR602_PC00074 [attC] + RGR602_PC00076 [attA2] (relation type not given)
  Putrescine is linked to the complex of potI + potG + potF + potH (relation type not given)
  Lipopolysaccharide is linked to the complex of RGR602_CH00433 [lptB] + RGR602_CH01348 [lptG] + RGR602_CH01349 [lptF] (relation type not given)
  Heme is linked to the complex of ccmA + ccmB + ccmC (relation type not given)
  Maltose/Maltodextrin is linked to RGR602_CH02549 [malK] group (RGR602_CH02549 [malK], RGR602_CH03166 [malK], RGR602_CH03174 [malK], RGR602_CH03593 [malK], RGR602_CH00094 [malK], RGR602_PC00817 [malK], RGR602_PC01962 [malK], RGR602_PC01371 [malK], RGR602_PC02331 [malK], RGR602_PC02368 [malK], RGR602_CH03616 [msmX], RGR602_CH02252 [msmX], RGR602_PC01301 [msmX], RGR602_PC00288 [msmX], RGR602_PC01724 [msmX], RGR602_PC02165 [msmX], RGR602_PC01097 [msmX], RGR602_PC01098 [msmX], RGR602_PB00114 [msmX], RGR602_PC00428 [msmX], RGR602_PC00429 [msmX], RGR602_PC00035 [msmX], RGR602_PC00063 [msmX], RGR602_PC01509 [msmX], RGR602_PC00873 [msmX], RGR602_PC00978 [msmX], RGR602_PC01181 [msmX], RGR602_PC01880 [msmX], RGR602_PC00518 [msmX], RGR602_PC01461 [msmX]) (relation type not given)
  Betaine/Choline/L-Proline is linked to the complex of RGR602_PC01658 [proV] group (RGR602_PC01658 [proV], RGR602_CH02718 [proV], RGR602_CH02588 [proV], RGR602_PC01682 [proV]) + RGR602_PC01656 [proW] group (RGR602_PC01656 [proW], RGR602_PC01657 [proW], RGR602_CH02587 [proW], RGR602_CH02717 [proW], RGR602_PC01681 [proW]) + RGR602_PC00359 [proX] group (RGR602_PC00359 [proX], RGR602_CH02283 [proX], RGR602_PC01659 [proX], RGR602_CH02586 [proX], RGR602_CH02716 [proX], RGR602_PC01680 [proX]) (relation type not given)
  Betaine/Choline/L-Proline is linked to the complex of RGR602_CH00505 [opuA] + RGR602_CH00504 [opuBD]/RGR602_CH00506 [opuBD] + RGR602_CH00507 [opuC] (relation type not given)
  Galactose oligosaccharide/Cyclomaltodextrin/Maltodextrin is linked to RGR602_CH02549 [malK] group (relation type not given)
  L-Valine/L-Leucine/L-Isoleucine is linked to the complex of livF-3 group (livF-3, livF-2, livF-1, RGR602_PC02232 [livF], RGR602_PA00042 [livF], RGR602_PC00854 [livF]) + livG-3 group (livG-3, livG-2, livG-1, RGR602_PA00043 [livG], RGR602_PC00855 [livG], RGR602_PC02231 [livG]) + livM-3 group (livM-3, livM-2, livM-1, RGR602_PC02230 [livM], RGR602_PA00040 [livM], RGR602_PC00856 [livM]) + livH-3 group (livH-3, livH-2, livH-1, RGR602_PA00041 [livH], RGR602_PC00857 [livH], RGR602_PC02229 [livH], RGR602_CH01361 [livH]) + RGR602_CH02075 [livK] group (RGR602_CH02075 [livK], RGR602_PA00044 [livK], RGR602_PC00858 [livK], RGR602_PC01017 [livK], RGR602_CH02723 [livK], RGR602_CH00818 [livK], RGR602_PC02228 [livK], RGR602_CH02927 [livK], RGR602_PC02310 [livK]) (relation type not given)
  Melibiose/Raffinose/Isomaltotriose is linked to the complex of RGR602_CH03616 [msmX] group (RGR602_CH03616 [msmX], RGR602_CH02252 [msmX], RGR602_PC01301 [msmX], RGR602_PC00288 [msmX], RGR602_PC01724 [msmX], RGR602_PC02165 [msmX], RGR602_PC01097 [msmX], RGR602_PC01098 [msmX], RGR602_PB00114 [msmX], RGR602_PC00428 [msmX], RGR602_PC00429 [msmX], RGR602_PC00035 [msmX], RGR602_PC00063 [msmX], RGR602_PC01509 [msmX], RGR602_PC00873 [msmX], RGR602_PC00978 [msmX], RGR602_PC01181 [msmX], RGR602_PC01880 [msmX], RGR602_PC00518 [msmX], RGR602_PC01461 [msmX]) + RGR602_CH02551 [msmG]/RGR602_PC01060 [msmG]/RGR602_PC01460 [msmG] + RGR602_CH02552 [msmF]/RGR602_PC01059 [msmF]/RGR602_PC01459 [msmF] + RGR602_CH02553 [msmE]/RGR602_PC01058 [msmE]/RGR602_PC01458 [msmE] (relation type not given)
  Lactose/L-Arabinose is linked to the complex of RGR602_CH03632 [lacK] + RGR602_CH03633 [lacG] + RGR602_CH03634 [lacF] + RGR602_CH03635 [lacE] (relation type not given)
  Mannitol/D-Sorbitol is linked to the complex of RGR602_CH02549 [malK] group + RGR602_CH03594 [smoG] + RGR602_CH03595 [smoF] + RGR602_CH03596 [smoE] (relation type not given)
  D-Methionine is linked to the complex of metN-1/metN-2/metN-3 + metI-1/metI-2/metI-3 + metQ-1/metQ-2/metQ-3 (relation type not given)
  Urea is linked to the complex of urtE + urtD + urtC + urtB + urtA (relation type not given)
  Sucrose/Maltose/alpha,alpha-Trehalose is linked to the complex of aglE + aglK group (aglK, RGR602_CH03616 [msmX], RGR602_CH02252 [msmX], RGR602_PC01301 [msmX], RGR602_PC00288 [msmX], RGR602_PC01724 [msmX], RGR602_PC02165 [msmX], RGR602_PC01097 [msmX], RGR602_PC01098 [msmX], RGR602_PB00114 [msmX], RGR602_PC00428 [msmX], RGR602_PC00429 [msmX], RGR602_PC00035 [msmX], RGR602_PC00063 [msmX], RGR602_PC01509 [msmX], RGR602_PC00873 [msmX], RGR602_PC00978 [msmX], RGR602_PC01181 [msmX], RGR602_PC01880 [msmX], RGR602_PC00518 [msmX], RGR602_PC01461 [msmX]) + aglG + aglF (relation type not given)
  Digalacturonate is linked to the complex of RGR602_PC02367 [aguG]/RGR602_PC01964 [aguG] + RGR602_PC02366 [aguF]/RGR602_PC01963 [aguF] + RGR602_PC02365 [aguE]/RGR602_PC01958 [aguE] (relation type not given)
  Oligopeptide is linked to the complex of oppF + oppD + oppC + oppB + oppA (relation type not given)
  Dipeptide/Heme/5-Aminolevulinate is linked to the complex of dppF-1 + dppD-1 + dppC-1 + dppB-1 + dppA-1 (relation type not given)
  alpha,alpha-Trehalose/Maltose is linked to the complex of RGR602_CH03166 [malK] group (RGR602_CH02549 [malK], RGR602_CH03166 [malK], RGR602_CH03174 [malK], RGR602_CH03593 [malK], RGR602_CH00094 [malK], RGR602_PC00817 [malK], RGR602_PC01962 [malK], RGR602_PC01371 [malK], RGR602_PC02331 [malK], RGR602_PC02368 [malK]) + RGR602_CH03168 [thuG]/RGR602_PC00816 [thuG] + RGR602_CH03167 [thuF]/RGR602_PC00815 [thuF] + RGR602_CH03165 [thuE]/RGR602_PC00814 [thuE] (relation type not given)
  Cellobiose is linked to RGR602_CH03616 [msmX] group (relation type not given)
  alpha-1,5-L-Arabinobiose/alpha-1,5-L-Arabinotriose/alpha-1,5-L-Arabinotetraose is linked to RGR602_CH03616 [msmX] group (relation type not given)
  Chitobiose is linked to RGR602_CH03616 [msmX] group (relation type not given)
  Phospholipid is linked to the complex of RGR602_CH02133 [mlaF] + RGR602_CH02134 [mlaE] + RGR602_CH02132 [mlaD] (relation type not given)
  Fe(III)hydroxamate is linked to the complex of fhuD + fhuB + RGR602_PC01485 [fhuC] (relation type not given)
  D-Glucose/D-Mannose is linked to the complex of RGR602_CH03616 [msmX] group + RGR602_CH03617 [gtsC]/RGR602_CH02253 [gtsC] + RGR602_CH03618 [gtsB]/RGR602_CH02254 [gtsB] + RGR602_CH03619 [gtsA]/RGR602_CH02255 [gtsA] (relation type not given)
  Adenosine/Inosine/Uridine is linked to the complex of RGR602_CH00209 [bmpA] group (RGR602_CH00209 [bmpA], RGR602_PC02018 [bmpA], RGR602_PC00658 [bmpA], RGR602_CH01878 [bmpA], RGR602_PC00264 [bmpA]) + RGR602_PC00655 [nupC] group (RGR602_PC00655 [nupC], RGR602_PC02022 [nupC], RGR602_PC00262 [nupC], RGR602_CH00212 [nupC], RGR602_CH01877 [nupC]) + RGR602_PC02020 [nupA] group (RGR602_PC02020 [nupA], RGR602_CH00210 [nupA], RGR602_PC00259 [nupA], RGR602_CH01875 [nupA], RGR602_PC00657 [nupA]) + RGR602_CH00211 [nupB] group (RGR602_CH00211 [nupB], RGR602_PC00263 [nupB], RGR602_CH01876 [nupB], RGR602_PC00656 [nupB], RGR602_PC02021 [nupB]) (relation type not given)
  Zinc cation is linked to the complex of znuC + znuB + znuA (relation type not given)
  Fe2+/Manganese is linked to the complex of RGR602_PC02169 [sitB] + RGR602_PC02167 [sitD] + RGR602_PC02168 [sitC] + RGR602_PC02170 [sitA] (relation type not given)
  D-Xylose is linked to the complex of RGR602_CH02808 [xylG]/RGR602_PC01492 [xylG] + xylH/RGR602_PC01491 [xylH] + xylF/RGR602_PC01493 [xylF] (relation type not given)
  AI-2/D-Ribose/D-Xylose is linked to the complex of rbsA-3 group (rbsA-3, rbsA-4, rbsA-1, RGR602_PC01417 [rbsA], RGR602_PC01523 [rbsA], RGR602_PC00421 [rbsA], RGR602_PA00066 [rbsA], RGR602_PA00099 [rbsA], RGR602_PA00111 [rbsA], RGR602_PA00118 [rbsA], RGR602_PC00153 [rbsA], RGR602_PA00136 [rbsA], RGR602_PC00235 [rbsA], RGR602_CH03560 [rbsA], RGR602_PC00402 [rbsA], RGR602_CH00512 [rbsA], RGR602_PC00416 [rbsA], RGR602_PC00447 [rbsA], RGR602_PC00536 [rbsA], RGR602_PC00673 [rbsA]) + rbsC-1 group (rbsC-1, rbsC-2, RGR602_PC00674 [rbsC], RGR602_PA00065 [rbsC], RGR602_PC00400 [rbsC], RGR602_PA00134 [rbsC], RGR602_PA00135 [rbsC], RGR602_PC01418 [rbsC], RGR602_PC00401 [rbsC], RGR602_CH03559 [rbsC], RGR602_CH00511 [rbsC], RGR602_PC00415 [rbsC], RGR602_PC00420 [rbsC], RGR602_PC00446 [rbsC], RGR602_PC01475 [rbsC], RGR602_PC01476 [rbsC], RGR602_PC01528 [rbsC], RGR602_PA00100 [rbsC], RGR602_PA00112 [rbsC], RGR602_PA00113 [rbsC], RGR602_PA00119 [rbsC], RGR602_PA00120 [rbsC], RGR602_PC00154 [rbsC], RGR602_PC00155 [rbsC], RGR602_PC00236 [rbsC], RGR602_PC00534 [rbsC], RGR602_PC00535 [rbsC], RGR602_PC01522 [rbsC]) + rbsB-1 group (rbsB-1, rbsB-2, RGR602_PC00675 [rbsB], RGR602_PA00067 [rbsB], RGR602_PA00140 [rbsB], RGR602_PC00403 [rbsB], RGR602_CH03558 [rbsB], RGR602_CH00513 [rbsB], RGR602_PC00417 [rbsB], RGR602_PC00448 [rbsB], RGR602_PC01473 [rbsB], RGR602_PC01524 [rbsB], RGR602_PC01531 [rbsB], RGR602_PA00110 [rbsB], RGR602_PA00117 [rbsB], RGR602_PA00127 [rbsB], RGR602_PC00152 [rbsB], RGR602_PC00237 [rbsB], RGR602_PC00537 [rbsB], RGR602_PC00422 [rbsB], RGR602_PA00098 [rbsB]) (relation type not given)
  D-Galactofuranose is linked to the complex of RGR602_CH01879 [ytfQ] + RGR602_CH01880 [ytfR] + RGR602_CH01881 [ytfT]/RGR602_CH01882 [ytfT] (relation type not given)
  Biotin is linked to the complex of RGR602_CH00980 [bioN] + RGR602_CH00981 [bioM] + bioY (relation type not given)
  D-Fructose is linked to the complex of RGR602_CH00487 [frcA] + RGR602_CH00486 [frcC] + RGR602_CH00485 [frcB] (relation type not given)
  D-Rhamnose is linked to the complex of rbsA-2 + RGR602_PC01027 [rhaQ] + RGR602_PC01028 [rhaP] + RGR602_PC01030 [rhaS] (relation type not given)
  Erythritol is linked to the complex of rbsA-5/RGR602_PC00580 [eryE] + rbsC-3/RGR602_PC00581 [eryF] + rbsB-3/RGR602_PC00582 [eryG] (relation type not given)
  Xylitol is linked to the complex of RGR602_PA00078 [xltA] + RGR602_PA00079 [xltB] + RGR602_PA00080 [xltC] (relation type not given)
  Biotin is linked to bioY (relation type not given)
  sn-Glycerol 3-phosphate is linked to the complex of ugpC-2/ugpC-3/ugpC-1 + ugpE-1 group (ugpE-1, ugpE-3, ugpE-2, RGR602_PB00089 [ugpE]) + ugpA-1 group (ugpA-1, ugpA-3, ugpA-2, RGR602_PB00090 [ugpA]) + ugpB-1/ugpB-3/ugpB-2 (relation type not given)
  myo-Inositol is linked to the complex of RGR602_CH03976 [inositol transport system ATP-binding protein]/RGR602_PC00459 [inositol transport system ATP-binding protein] + RGR602_CH03975 [inositol transport system permease protein]/RGR602_PC00460 [inositol transport system permease protein] + mocB-3/mocB-1/mocB-2 (relation type not given)
  Inositol 1-phosphate is linked to the complex of RGR602_PC01258 [inoK] + RGR602_PC01257 [inoG] + RGR602_PC01256 [inoF] + RGR602_PC01255 [inoE] (relation type not given)
  Glycerol is linked to the complex of RGR602_CH03629 [glpS] + RGR602_CH03626 [glpQ] + RGR602_CH03627 [glpP] + RGR602_CH03624 [glpV] + RGR602_CH03628 [glpT] (relation type not given)

Genes:
  cysP (RGR602_PC00984): sulfate uptake ABC transporter substrate-binding protein CysP [K23163]
  cysT (RGR602_PC00983): sulfate ABC transporter permease protein CysT [K02046]
  cysW (RGR602_PC00982): sulfate ABC transporter permease protein CysW [K02047]
  cysA-2 (RGR602_PC00981): sulfate ABC transporter ATP-binding protein CysA 2 [K02045; EC 7.3.2.3]
  nrtA (RGR602_PC01444): nitrate ABC transporter substrate-binding protein NrtA [K15576]
  nrtB (RGR602_PC01445): nitrate ABC transporter permease protein NrtB [K15577]
  nrtCD (RGR602_PC01446): nitrate ABC transporter ATP-binding protein NrtCD [K15578; EC 7.3.2.4]
  tauA (RGR602_PC01996): taurine ABC transporter substrate-binding protein TauA [K15551]
  tauC (RGR602_PC01998): taurine ABC transporter permease protein TauC [K15552]
  tauB (RGR602_PC01997): taurine ABC transporter ATP-binding protein TauB [K10831; EC 7.6.2.7]
  RGR602_PC02391: nitrate/sulfonate ABC transporter substrate-binding protein [K15553]
  RGR602_PC00159: ABC transporter substrate-binding protein [K15553]
  RGR602_PC00239: ABC transporter substrate-binding protein [K15553]
  ssuA (RGR602_CH02184): aliphatic sulfonates ABC transporter substrate-binding protein SsuA [K15553]
  RGR602_PC01846: NMT1/THI5 like domain-containing protein [K15553]
  RGR602_CH03214: nitrate/sulfonate ABC transporter substrate-binding protein [K15553]
  RGR602_PC00213: nitrate/sulfonate/bicarbonate ABC transporter substrate-binding protein [K15553]
  RGR602_PC02389: nitrate/sulfonate ABC transporter permease protein [K15554]
  RGR602_PC02390: nitrate/sulfonate ABC transporter permease protein [K15554]
  RGR602_PC00160: aliphatic sulfonates ABC transporter permease protein [K15554]
  ssuC (RGR602_CH02182): aliphatic sulfonates ABC transporter permease protein SsuC [K15554]
  RGR602_PC01844: ABC transporter permease protein [K15554]
  RGR602_PC00211: nitrate/sulfonate/bicarbonate ABC transporter permease protein [K15554]
  RGR602_CH03216: nitrate/sulfonate/bicarbonate ABC transporter permease protein [K15554]
  RGR602_PC02392: nitrate/sulfonate ABC transporter ATP-binding protein [K15555; EC 7.6.2.14]
  RGR602_PC00161: aliphatic sulfonates ABC transporter ATP-binding protein [K15555; EC 7.6.2.14]
  ssuB (RGR602_CH02181): aliphatic sulfonates ABC transporter ATP-binding protein SsuB [K15555; EC 7.6.2.14]
  RGR602_PC01845: ABC transporter ATP-binding protein [K15555; EC 7.6.2.14]
  RGR602_PC00212: nitrate/sulfonate/bicarbonate ABC transporter ATP-binding protein [K15555; EC 7.6.2.14]
  RGR602_CH03215: nitrate/sulfonate/bicarbonate ABC transporter ATP-binding protein [K15555; EC 7.6.2.14]
  modA (RGR602_CH03998): molybdenum ABC transporter substrate-binding protein ModA [K02020]
  modB (RGR602_CH03999): molybdenum ABC transporter permease protein ModB [K02018]
  modC (RGR602_CH04000): molybdenum ABC transporter ATP-binding protein ModC [K02017; EC 7.3.2.5]
  RGR602_PC00369: ABC transporter substrate-binding protein [K02012]
  fbpA (RGR602_CH03905): Fe(3+) ABC transporter substrate-binding protein FbpA [K02012]
  RGR602_CH02406: ABC transporter substrate-binding protein [K02012]
  RGR602_PB00268: ABC transporter substrate-binding protein [K02012]
  RGR602_PC01269: ABC transporter substrate-binding protein [K02012]
  RGR602_CH03488: ABC transporter substrate-binding protein [K02012]
  RGR602_PC00370: ABC transporter permease protein [K02011]
  fbpB-1 (RGR602_CH03904): Fe(3+) ABC transporter permease protein FbpB 1 [K02011]
  RGR602_CH02405: ABC transporter permease protein [K02011]
  RGR602_PB00266: ABC transporter permease protein [K02011]
  fbpB-2 (RGR602_PC01270): Fe(3+) ABC transporter permease protein FbpB 2 [K02011]
  cysA-1 (RGR602_PC00368): sulfate ABC transporter ATP-binding protein CysA 1 [K02010; EC 7.2.2.7]
  fbpC-1 (RGR602_CH03903): Fe(3+) ABC transporter ATP-binding protein FbpC 1 [K02010; EC 7.2.2.7]
  RGR602_CH02404: ABC transporter ATP-binding protein [K02010; EC 7.2.2.7]
  fbpC-2 (RGR602_PC01271): Fe(3+) ABC transporter ATP-binding protein FbpC 2 [K02010; EC 7.2.2.7]
  RGR602_PB00267: ABC transporter ATP-binding protein [K02010; EC 7.2.2.7]
  thiB (RGR602_CH03932): thiamine ABC transporter substrate-binding protein ThiB [K02064]
  thiP (RGR602_CH03933): thiamine ABC transporter permease protein ThiP [K02063]
  thiQ (RGR602_CH03934): thiamine ABC transporter ATP-binding protein ThiQ [K02062; EC 7.6.2.15]
  potF (RGR602_CH00775): prutescine ABC transporter substrate-binding protein PotF [K11073]
  potI (RGR602_CH00778): prutescine ABC transporter permease protein PotI [K11074]
  potH (RGR602_CH00777): prutescine ABC transporter permease protein PotH [K11075]
  potG (RGR602_CH00776): prutescine ABC transporter ATP-binding protein PotG [K11076; EC 7.6.2.16]
  RGR602_PC00074: spermidine/putrescine ABC transporter substrate-binding protein [K11077]
  RGR602_PC00075: spermidine/putrescine ABC transporter permease protein [K11078]
  RGR602_PC00076: spermidine/putrescine ABC transporter permease protein [K11079]
  RGR602_PC00077: spermidine/putrescine ABC transporter ATP-binding protein [K11080]
  RGR602_PC00359: glycine betaine ABC transporter substrate-binding protein [K02002]
  RGR602_CH02283: ABC transporter substrate-binding protein [K02002]
  RGR602_PC01659: glycine betaine/L-proline ABC transporter substrate-binding protein [K02002]
  RGR602_CH02586: glycine betaine/L-proline ABC transporter substrate-binding protein [K02002]
  RGR602_CH02716: choline ABC transporter substrate-binding protein [K02002]
  RGR602_PC01680: glycine betaine/L-proline ABC transporter substrate-binding protein [K02002]
  RGR602_PC01656: glycine betaine/L-proline ABC transporter permease protein [K02001]
  RGR602_PC01657: glycine betaine/L-proline ABC transporter permease protein [K02001]
  RGR602_CH02587: glycine betaine/L-proline ABC transporter permease protein [K02001]
  RGR602_CH02717: choline ABC transporter permease protein [K02001]
  RGR602_PC01681: glycine betaine/L-proline ABC transporter permease protein [K02001]
  RGR602_PC01658: glycine betaine/L-proline ABC transporter ATP-binding protein [K02000; EC 7.6.2.9]
  RGR602_CH02718: choline ABC transporter ATP-binding protein [K02000; EC 7.6.2.9]
  RGR602_CH02588: glycine betaine/L-proline ABC transporter ATP-binding protein [K02000; EC 7.6.2.9]
  RGR602_PC01682: glycine betaine/L-proline ABC transporter ATP-binding protein [K02000; EC 7.6.2.9]
  RGR602_CH00507: proline/glycine betaine ABC transporter substrate-binding protein [K05845]
  RGR602_CH00504: proline/glycine betaine ABC transporter permease protein [K05846]
  RGR602_CH00506: ABC transporter permease protein [K05846]
  RGR602_CH00505: proline/glycine betaine ABC transporter ATP-binding protein [K05847; EC 7.6.2.9]
  RGR602_CH02549: sugar ABC transporter ATP-binding protein [K10111; EC 7.5.2.-]
  RGR602_CH03166: sugar ABC transporter ATP-binding protein [K10111; EC 7.5.2.-]
  RGR602_CH03174: sugar ABC transporter ATP-binding protein [K10111; EC 7.5.2.-]
  RGR602_CH03593: sugar ABC transporter ATP-binding protein [K10111; EC 7.5.2.-]
  RGR602_CH00094: sugar ABC transporter ATP-binding protein [K10111; EC 7.5.2.-]
  RGR602_PC00817: sugar ABC transporter ATP-binding protein [K10111; EC 7.5.2.-]
  RGR602_PC01962: sn-glycerol-3-phosphate ABC transporter ATP-binding protein [K10111; EC 7.5.2.-]
  RGR602_PC01371: sn-glycerol-3-phosphate ABC transporter ATP-binding protein [K10111; EC 7.5.2.-]
  RGR602_PC02331: sugar ABC transporter ATP-binding protein [K10111; EC 7.5.2.-]
  RGR602_PC02368: sugar ABC transporter ATP-binding protein [K10111; EC 7.5.2.-]
  RGR602_CH03616: sn-glycerol-3-phosphate ABC transporter ATP-binding protein [K10112; EC 7.5.2.-]
  RGR602_CH02252: ABC transporter ATP-binding protein [K10112; EC 7.5.2.-]
  RGR602_PC01301: sn-glycerol-3-phosphate ABC transporter ATP-binding protein [K10112; EC 7.5.2.-]
  RGR602_PC00288: sn-glycerol-3-phosphate ABC transporter ATP-binding protein [K10112; EC 7.5.2.-]
  RGR602_PC01724: sn-glycerol-3-phosphate ABC transporter ATP-binding protein [K10112; EC 7.5.2.-]
  RGR602_PC02165: sugar ABC transporter ATP-binding protein [K10112; EC 7.5.2.-]
  RGR602_PC01097: sn-glycerol-3-phosphate ABC transporter ATP-binding protein [K10112; EC 7.5.2.-]
  RGR602_PC01098: sn-glycerol-3-phosphate ABC transporter ATP-binding protein [K10112; EC 7.5.2.-]
  RGR602_PB00114: sn-glycerol-3-phosphate ABC transporter ATP-binding protein [K10112; EC 7.5.2.-]
  RGR602_PC00428: sn-glycerol-3-phosphate ABC transporter ATP-binding protein [K10112; EC 7.5.2.-]
  RGR602_PC00429: sn-glycerol-3-phosphate ABC transporter ATP-binding protein [K10112; EC 7.5.2.-]
  RGR602_PC00035: sugar ABC transporter ATP-binding protein [K10112; EC 7.5.2.-]
  RGR602_PC00063: sn-glycerol-3-phosphate ABC transporter ATP-binding protein [K10112; EC 7.5.2.-]
  RGR602_PC01509: sn-glycerol-3-phosphate ABC transporter ATP-binding protein [K10112; EC 7.5.2.-]
  RGR602_PC00873: sugar ABC transporter ATP-binding protein [K10112; EC 7.5.2.-]
  RGR602_PC00978: sn-glycerol-3-phosphate ABC transporter ATP-binding protein [K10112; EC 7.5.2.-]
  RGR602_PC01181: sugar ABC transporter ATP-binding protein [K10112; EC 7.5.2.-]
  RGR602_PC01880: sugar ABC transporter ATP-binding protein [K10112; EC 7.5.2.-]
  RGR602_PC00518: sugar ABC transporter ATP-binding protein [K10112; EC 7.5.2.-]
  RGR602_PC01461: sugar ABC transporter ATP-binding protein [K10112; EC 7.5.2.-]
  RGR602_CH02553: sugar ABC transporter substrate-binding protein [K10117]
  RGR602_PC01058: sugar ABC transporter substrate-binding protein [K10117]
  RGR602_PC01458: sugar ABC transporter substrate-binding protein [K10117]
  RGR602_CH02552: ABC transporter permease protein [K10118]
  RGR602_PC01059: sugar ABC transporter permease protein [K10118]
  RGR602_PC01459: ABC transporter permease protein [K10118]
  RGR602_CH02551: sugar ABC transporter permease protein [K10119]
  RGR602_PC01060: sugar ABC transporter permease protein [K10119]
  RGR602_PC01460: sugar ABC transporter permease protein [K10119]
  RGR602_CH03635: sugar ABC transporter substrate-binding protein [K10188]
  RGR602_CH03634: sugar ABC transporter permease protein [K10189]
  RGR602_CH03633: sugar ABC transporter permease protein [K10190]
  RGR602_CH03632: sugar ABC transporter ATP-binding protein [K10191]
  RGR602_CH03596: sugar ABC transporter substrate-binding protein [K10227]
  RGR602_CH03595: ABC transporter permease protein [K10228]
  RGR602_CH03594: sugar ABC transporter permease protein [K10229]
  aglE (RGR602_CH00754): alpha-glucoside ABC transporter substrate-binding protein AglE [K10232]
  aglF (RGR602_CH00755): alpha-glucoside ABC transporter permease protein AglF [K10233]
  aglG (RGR602_CH00756): alpha-glucoside ABC transporter permease protein AglG [K10234]
  aglK (RGR602_CH00758): alpha-glucoside ABC transporter ATP-binding protein AglK [K10235]
  RGR602_PC02365: ABC transporter substrate-binding protein [K17241]
  RGR602_PC01958: sugar ABC transporter substrate-binding protein [K17241]
  RGR602_PC02366: ABC transporter permease protein [K17242]
  RGR602_PC01963: sugar ABC transporter permease protein [K17242]
  RGR602_PC02367: ABC transporter permease protein [K17243]
  RGR602_PC01964: ABC transporter permease protein [K17243]
  RGR602_CH03165: sugar ABC transporter substrate-binding protein [K10236]
  RGR602_PC00814: sugar ABC transporter substrate-binding protein [K10236]
  RGR602_CH03167: ABC transporter permease protein [K10237]
  RGR602_PC00815: ABC transporter permease protein [K10237]
  RGR602_CH03168: sugar ABC transporter permease protein [K10238]
  RGR602_PC00816: sugar ABC transporter permease protein [K10238]
  RGR602_PC00248: sugar ABC transporter substrate-binding protein [K23545]
  RGR602_PC00250: sugar ABC transporter permease protein [K23546]
  RGR602_PC00249: sugar ABC transporter ATP-binding protein [K23547]
  RGR602_CH02791: sugar ABC transporter substrate-binding protein [K10546]
  RGR602_CH02793: sugar ABC transporter permease protein XylH [K10547]
  RGR602_CH02792: sugar ABC transporter ATP-binding protein [K10548; EC 7.5.2.-]
  RGR602_CH02132: ABC transporter substrate-binding protein [K02067]
